Organism: Acidilobus saccharovorans 345-15. Proteins placed by automatic annotation (unreviewed entries).

Member: fructose-bisphosphatase (EC 3.1.3.11); fructose-bisphosphate aldolase (EC 4.1.2.13). Genes: fbp (ASAC_1229, D9Q2U6)
  beta-D-fructose 1,6-bisphosphate + H2O = beta-D-fructose 6-phosphate + phosphate [RHEA:11064]
  beta-D-fructose 1,6-bisphosphate = D-glyceraldehyde 3-phosphate + dihydroxyacetone phosphate [RHEA:14729]
Member: triose-phosphate isomerase (EC 5.3.1.1). Genes: tpiA (ASAC_1230, D9Q2U7)
  D-glyceraldehyde 3-phosphate = dihydroxyacetone phosphate [RHEA:18585]

Pathway: gluconeogenesis (carbohydrate biosynthesis) in Acidilobus saccharovorans 345-15.
